Organism: Candida albicans WO-1. Proteins placed by automatic annotation (unreviewed entries).

Member: glycogen(starch) synthase (EC 2.4.1.11). Genes: CAWG_01436 (C4YNH5)
  [(1->4)-alpha-D-glucosyl](n) + UDP-alpha-D-glucose = [(1->4)-alpha-D-glucosyl](n+1) + UDP + H(+) [RHEA:18549]
Other members. Genes: CAWG_05036 (C4YSH0)

Pathway: glycogen biosynthesis (glycan biosynthesis) in Candida albicans WO-1.
